AGORA2 Fusobacterium nucleatum subsp polymorphum ATCC 10953: Galactose metabolism
Organism: Fusobacterium nucleatum subsp polymorphum ATCC 10953
8 reactions and 11 genes.

1. 2-dehydro-3-deoxy-6-phosphogalactonate aldolase, EC 4.1.2.21
   2-Dehydro-3-deoxy-D-galactonate 6-phosphate <-> Glyceraldehyde 3-phosphate + Pyruvate  (cytosol)
   Genes: FNP_RS08990

2. Digalactosyl-diacylglycerol galactohydrolase
   Digalactosyl-diacylglycerol + H2O <-> D-Galactosyldiacylglycerol + D-Galactose  (cytosol)
   Genes: AT688_RS04710

3. Epimelibiose galactohydrolase
   Epimelibiose + H2O <-> D-Galactose + D-Mannose  (cytosol)
   Genes: AT688_RS04710

4. Galactokinase, EC 2.7.1.6
   ATP + D-Galactose -> ADP + D-galactopyranose 1-phosphate + H+  (cytosol)
   Genes: FNP_RS09590 or AT688_RS00075

5. Galactose-1-Phosphate Uridylyltransferase, EC 2.7.7.10, 2.7.7.64
   D-galactopyranose 1-phosphate + H+ + UTP <-> Diphosphate + UDP-D-galactose(2-)  (cytosol)
   Genes: AT688_RS00070 or FNP_RS09585

6. UDPglucose 4-Epimerase, EC 5.1.3.2
   UDPglucose <-> UDP-D-galactose(2-)  (cytosol)
   Genes: FNP_RS09580

7. UTP-Glucose-1-Phosphate Uridylyltransferase, EC 2.7.7.9
   D-Glucose 1-phosphate + H+ + UTP <-> Diphosphate + UDPglucose  (cytosol)
   Genes: galU or FNP_RS11610 or galU or FNP_RS07215

8. 1,4-Lactone hydroxyacylhydrolase
   1,4-Lactone + H2O <-> 4-Hydroxyacid + H+  (cytosol)
   Genes: pth

Genes: FNP_RS08990, AT688_RS04710, FNP_RS09590, AT688_RS00075, AT688_RS00070, FNP_RS09585, galU, FNP_RS11610, FNP_RS07215, pth, FNP_RS09580